PpGpp biosynthesis in Aquipseudomonas campi

Class: Purine metabolism. Proteins placed by automatic annotation (unreviewed entries).

Sub-pathway: ppGpp from GDP
Step 1 of 1: guanosine-3',5'-bis(diphosphate) 3'-diphosphatase (EC 3.1.7.2). Genes: spoT (HNE05_18705, A0A6M8FMV8)
  guanosine 3',5'-bis(diphosphate) + H2O = GDP + diphosphate + H(+) [RHEA:14253]
